L-isoleucine biosynthesis in Pseudomonas leptonychotis

Class: Amino-acid biosynthesis. Proteins placed by automatic annotation (unreviewed entries).

Sub-pathway: 2-oxobutanoate from L-threonine
Step 1 of 1: threonine ammonia-lyase (EC 4.3.1.19). Genes: ilvA (D8779_09010, A0A4T2A4R1)
  L-threonine = 2-oxobutanoate + NH4(+) [RHEA:22108]

Sub-pathway: L-isoleucine from 2-oxobutanoate
Step 1 of 4: acetolactate synthase (EC 2.2.1.6). Genes: D8779_14380 (A0A4T1ZU04), ilvN (D8779_14375, A0A4T1ZUP2)
  2 pyruvate + H(+) = (2S)-2-acetolactate + CO2 [RHEA:25249]
Step 2 of 4: ketol-acid reductoisomerase (NADP(+)) (EC 1.1.1.86); ketol-acid reductoisomerase [NAD(P)(+)] (EC 1.1.1.383). Genes: ilvC (D8779_14365, A0A4T1ZSW0)
  (2R)-2,3-dihydroxy-3-methylbutanoate + NADP(+) = (2S)-2-acetolactate + NADPH + H(+) [RHEA:22068]
  (2R,3R)-2,3-dihydroxy-3-methylpentanoate + NADP(+) = (S)-2-ethyl-2-hydroxy-3-oxobutanoate + NADPH + H(+) [RHEA:13493]
Step 3 of 4: dihydroxy-acid dehydratase (EC 4.2.1.9). Genes: ilvD (D8779_05680, A0A4T2A4R3)
  (2R)-2,3-dihydroxy-3-methylbutanoate = 3-methyl-2-oxobutanoate + H2O [RHEA:24809]
  (2R,3R)-2,3-dihydroxy-3-methylpentanoate = (S)-3-methyl-2-oxopentanoate + H2O [RHEA:27694]
Step 4 of 4: branched-chain-amino-acid transaminase (EC 2.6.1.42). Genes: ilvE (D8779_04840, A0A4T2A4C9)
  L-leucine + 2-oxoglutarate = 4-methyl-2-oxopentanoate + L-glutamate [RHEA:18321]
  L-valine + 2-oxoglutarate = 3-methyl-2-oxobutanoate + L-glutamate [RHEA:24813]
  L-isoleucine + 2-oxoglutarate = (S)-3-methyl-2-oxopentanoate + L-glutamate [RHEA:24801]
